Lipooligosaccharide biosynthesis in Ideonella livida

Class: Bacterial outer membrane biogenesis. Proteins placed by automatic annotation (unreviewed entries).

Other members. Genes: G3A44_22355 (A0A7C9TMG5)
